Organism: Paroceanicella profunda. Proteins placed by automatic annotation (unreviewed entries).

Sub-pathway: L-histidine from 5-phospho-alpha-D-ribose 1-diphosphate
Step 1 of 9: ATP phosphoribosyltransferase (EC 2.4.2.17). Genes: FDP22_19900 (A0A5B8G579)
  1-(5-phospho-beta-D-ribosyl)-ATP + diphosphate = 5-phospho-alpha-D-ribose 1-diphosphate + ATP [RHEA:18473]
Step 2 of 9: phosphoribosyl-ATP diphosphatase (EC 3.6.1.31). Genes: hisE (FDP22_05750, A0A5B8FYR9)
  1-(5-phospho-beta-D-ribosyl)-ATP + H2O = 1-(5-phospho-beta-D-ribosyl)-5'-AMP + diphosphate + H(+) [RHEA:22828]
Step 3 of 9: phosphoribosyl-AMP cyclohydrolase (EC 3.5.4.19); phosphoribosyl-ATP diphosphatase (EC 3.6.1.31). Genes: hisI (FDP22_12945, A0A5B8FYA9)
  1-(5-phospho-beta-D-ribosyl)-5'-AMP + H2O = 1-(5-phospho-beta-D-ribosyl)-5-[(5-phospho-beta-D-ribosylamino)methylideneamino]imidazole-4-carboxamide [RHEA:20049]
  1-(5-phospho-beta-D-ribosyl)-ATP + H2O = 1-(5-phospho-beta-D-ribosyl)-5'-AMP + diphosphate + H(+) [RHEA:22828]
Step 4 of 9: 1-(5-phosphoribosyl)-5-[(5-phosphoribosylamino)methylideneamino]imidazole-4-carboxamide isomerase (EC 5.3.1.16). Genes: hisA (FDP22_05505, A0A5B8FGR0)
  1-(5-phospho-beta-D-ribosyl)-5-[(5-phospho-beta-D-ribosylamino)methylideneamino]imidazole-4-carboxamide = 5-[(5-phospho-1-deoxy-D-ribulos-1-ylimino)methylamino]-1-(5-phospho-beta-D-ribosyl)imidazole-4-carboxamide [RHEA:15469]
Step 5 of 9: imidazole glycerol-phosphate synthase (EC 4.3.2.10). Genes: hisF (FDP22_05745, A0A5B8FXR5)
  5-[(5-phospho-1-deoxy-D-ribulos-1-ylimino)methylamino]-1-(5-phospho-beta-D-ribosyl)imidazole-4-carboxamide + L-glutamine = D-erythro-1-(imidazol-4-yl)glycerol 3-phosphate + 5-amino-1-(5-phospho-beta-D-ribosyl)imidazole-4-carboxamide + L-glutamate + H(+) [RHEA:24793]
Step 5 of 9: imidazole glycerol-phosphate synthase (EC 4.3.2.10); glutaminase (EC 3.5.1.2). Genes: hisH (FDP22_05530, A0A5B8FXP0)
  5-[(5-phospho-1-deoxy-D-ribulos-1-ylimino)methylamino]-1-(5-phospho-beta-D-ribosyl)imidazole-4-carboxamide + L-glutamine = D-erythro-1-(imidazol-4-yl)glycerol 3-phosphate + 5-amino-1-(5-phospho-beta-D-ribosyl)imidazole-4-carboxamide + L-glutamate + H(+) [RHEA:24793]
  L-glutamine + H2O = L-glutamate + NH4(+) [RHEA:15889]
Step 6 of 9: imidazoleglycerol-phosphate dehydratase (EC 4.2.1.19). Genes: hisB (FDP22_05535, A0A5B8FYN8)
  D-erythro-1-(imidazol-4-yl)glycerol 3-phosphate = 3-(imidazol-4-yl)-2-oxopropyl phosphate + H2O [RHEA:11040]
Step 7 of 9: histidinol-phosphate transaminase (EC 2.6.1.9). Genes: hisC (FDP22_04610, A0A5B8FRZ9)
  L-histidinol phosphate + 2-oxoglutarate = 3-(imidazol-4-yl)-2-oxopropyl phosphate + L-glutamate [RHEA:23744]
Step 8 of 9: histidinol-phosphatase (EC 3.1.3.15). Genes: hisN (FDP22_02310, A0A5B8FG31)
  L-histidinol phosphate + H2O = L-histidinol + phosphate [RHEA:14465]
Step 9 of 9: histidinol dehydrogenase (EC 1.1.1.23). Genes: hisD (FDP22_08585, A0A5B8FTW9)
  L-histidinol + 2 NAD(+) + H2O = L-histidine + 2 NADH + 3 H(+) [RHEA:20641]

Pathway: L-histidine biosynthesis (amino-acid biosynthesis) in Paroceanicella profunda.
